Target: GUCA2B
Organism: Homo sapiens
Evidence: text mining, prediction, high-throughput screens or automatic expansion of pathway diagrams; not curated as such by hand
Identifier: Q16661
Protein name: Guanylate cyclase activator 2B

Text-mined or predicted regulation:
1. Transcription factors without a cited paper, each regulates transcription of GUCA2B: CEBPA, CTCF, E2F1, EGR1, ESR1, FOXA1, GATA3, TFAP2C [PAZAR, DoRothEA confidence D]; JUN, TFAP2A [RegNetwork, TRED, DoRothEA confidence D]